# Carbohydrate metabolism > nucleotide sugar biosynthesis > UDP-D-galacturonic acid biosynthesis

Organism: Avicennia marina
Source: MapMan bin assignment (PLAZA 5.0)

Carbohydrate metabolism > nucleotide sugar biosynthesis > UDP-D-galacturonic acid biosynthesis > UDP-D-glucuronic acid 4-epimerase (11):
MSTRG.12064, MSTRG.27181, MSTRG.8811, MSTRG.20747, MSTRG.25546, MSTRG.26247, MSTRG.9798, MSTRG.19669, MSTRG.17177, MSTRG.4245, MSTRG.6173

Carbohydrate metabolism > nucleotide sugar biosynthesis > UDP-D-galacturonic acid biosynthesis > salvage biosynthesis (1):
- MSTRG.19391

Identifier: 3.13.4
Parent bin: Carbohydrate metabolism > nucleotide sugar biosynthesis
Child terms with annotated genes: Carbohydrate metabolism > nucleotide sugar biosynthesis > UDP-D-galacturonic acid biosynthesis > UDP-D-glucuronic acid 4-epimerase (11); Carbohydrate metabolism > nucleotide sugar biosynthesis > UDP-D-galacturonic acid biosynthesis > salvage biosynthesis (1)
